One subsystem of Paraburkholderia_fungorum_MAG_04_testmultiplegenomes (TheMEMOLab/SalmonMicrobialGenomeAtlas_SMGA), a genome-scale metabolic model of Paraburkholderia fungorum: 8 reactions and 12 genes.
The model file names no subsystems; reactions are grouped by the subsystem or pathway that their identifiers have in BiGG, VMH, KEGG or MetaCyc, so a group may be only a fragment of its pathway.

reaction | equation | compartment | EC | gene rule | PMID
5 6 7 8 tetrahydrofolate NADP plus oxidoreductase | NADP+ + 5,6,7,8-Tetrahydrofolate <=> H+ + NADPH + 7,8-Dihydrofolate | cytosol | 1.5.1.3 | Paraburkholderia_fungorum_MAG_04__testmultiplegenomes.RAST.CDS.3917 or Paraburkholderia_fungorum_MAG_04__testmultiplegenomes.RAST.CDS.3985 | -
dihydrofolate NADP plus oxidoreductase | NADP+ + 7,8-Dihydrofolate <=> H+ + NADPH + Folate | cytosol | 1.5.1.3 | Paraburkholderia_fungorum_MAG_04__testmultiplegenomes.RAST.CDS.3917 or Paraburkholderia_fungorum_MAG_04__testmultiplegenomes.RAST.CDS.3985 | -
5 methyltetrahydrofolate NADP plus oxidoreductase | NADP+ + 5-Methyltetrahydrofolate <=> H+ + NADPH + 5,10-Methylenetetrahydrofolate | cytosol | 1.5.1.20 | Paraburkholderia_fungorum_MAG_04__testmultiplegenomes.RAST.CDS.3893 | -
5 10 methylenetetrahydrofolate NADP plus oxidoreductase | NADP+ + 5,10-Methylenetetrahydrofolate <=> NADPH + 5,10-Methenyltetrahydrofolate | cytosol | 1.5.1.5 | Paraburkholderia_fungorum_MAG_04__testmultiplegenomes.RAST.CDS.2254 or Paraburkholderia_fungorum_MAG_04__testmultiplegenomes.RAST.CDS.2037 | -
5 10 Methenyltetrahydrofolate 5 hydrolase decyclizing | H2O + 5,10-Methenyltetrahydrofolate <=> H+ + 10-Formyltetrahydrofolate | cytosol | 3.5.4.9 | Paraburkholderia_fungorum_MAG_04__testmultiplegenomes.RAST.CDS.2254 or Paraburkholderia_fungorum_MAG_04__testmultiplegenomes.RAST.CDS.2037 | -
S Aminomethyldihydrolipoylprotein 6S tetrahydrofolate aminomethyltransferase ammonia forming | H2O + 5,10-Methenyltetrahydrofolate <=> H+ + 5-Formyltetrahydrofolate | cytosol | 2.1.2.10 | Paraburkholderia_fungorum_MAG_04__testmultiplegenomes.RAST.CDS.447 or Paraburkholderia_fungorum_MAG_04__testmultiplegenomes.RAST.CDS.1817 or Paraburkholderia_fungorum_MAG_04__testmultiplegenomes.RAST.CDS.4177 or Paraburkholderia_fungorum_MAG_04__testmultiplegenomes.RAST.CDS.2030 | -
5 Formyltetrahydrofolate cyclo ligase ADP forming | ATP + 5-Formyltetrahydrofolate => ADP + Phosphate + 5,10-Methenyltetrahydrofolate | cytosol | 6.3.3.2 | Paraburkholderia_fungorum_MAG_04__testmultiplegenomes.RAST.CDS.2014 or Paraburkholderia_fungorum_MAG_04__testmultiplegenomes.RAST.CDS.3910 | -
R04326 | 2 H+ + 5,6,7,8-Tetrahydrofolate + N2-Formyl-N1-(5-phospho-D-ribosyl)glycinamide <=> H2O + 5,10-Methenyltetrahydrofolate + N1-(5-Phospho-D-ribosyl)glycinamide | cytosol | 2.1.2.2 | Paraburkholderia_fungorum_MAG_04__testmultiplegenomes.RAST.CDS.8791 | -

Genes: Paraburkholderia_fungorum_MAG_04__testmultiplegenomes.RAST.CDS.3917, Paraburkholderia_fungorum_MAG_04__testmultiplegenomes.RAST.CDS.3985, Paraburkholderia_fungorum_MAG_04__testmultiplegenomes.RAST.CDS.2254, Paraburkholderia_fungorum_MAG_04__testmultiplegenomes.RAST.CDS.2037, Paraburkholderia_fungorum_MAG_04__testmultiplegenomes.RAST.CDS.3893, Paraburkholderia_fungorum_MAG_04__testmultiplegenomes.RAST.CDS.447, Paraburkholderia_fungorum_MAG_04__testmultiplegenomes.RAST.CDS.1817, Paraburkholderia_fungorum_MAG_04__testmultiplegenomes.RAST.CDS.4177, Paraburkholderia_fungorum_MAG_04__testmultiplegenomes.RAST.CDS.2030, Paraburkholderia_fungorum_MAG_04__testmultiplegenomes.RAST.CDS.2014, Paraburkholderia_fungorum_MAG_04__testmultiplegenomes.RAST.CDS.3910, Paraburkholderia_fungorum_MAG_04__testmultiplegenomes.RAST.CDS.8791

Subsystem: One carbon pool by folate